Organism: Beta vulgaris subsp. vulgaris
Source: MapMan bin assignment (MapMan store resource 534)

Genes assigned to this bin (3):
- bv2_024410_fmde
- bv2_029170_pxtq
- bv_009060_mkmy

MapMan bin: Lipid metabolism > phytosterol metabolism > plant sterol pathway > sterol C-24 methyltransferase
Identifier: 5.5.1.1
Parent bin: Lipid metabolism > phytosterol metabolism > plant sterol pathway
